Amino acid metabolism > biosynthesis > aspartate family > aspartate-derived amino acids > aspartate kinase
Oryza brachyantha, MapMan bin assignment (PLAZA 5.0)

Identifier: 4.1.2.2.1
Parent bin: Amino acid metabolism > biosynthesis > aspartate family > aspartate-derived amino acids

Genes assigned to this bin (3):
- LOC102707481 (aspartokinase 1, chloroplastic)
- LOC102716143 (aspartokinase 2, chloroplastic-like)
- OB01G51590
